# Glycolysis (PW527512)

Organism: Fusobacterium nucleatum subsp. animalis 4_8
Category: Metabolic
Propagated by homology from PW294691

## Summary
Glycolysis is a metabolic pathway consisting of ten reactions that convert glucose to pyruvate, releasing energy to form ATP and NADH. It occurs in two phases: the chemical priming phase and the energy-yielding phase. In the priming phase, D-glucose, which can be imported or derived from galactose metabolism, is phosphorylated to glucose-6-phosphate by a hexokinase-like enzyme, using ATP. This is then converted to fructose-6-phosphate, which is further phosphorylated to fructose-1,6-bisphosphate by 6-phosphofructokinase, also using ATP. Aldolase then splits fructose-1,6-bisphosphate into dihydroxyacetone phosphate and glyceraldehyde-3-phosphate, which can interconvert via triosephosphate isomerase. In the energy-yielding phase, glyceraldehyde-3-phosphate is converted to 1,3-bisphosphoglycerate by glyceraldehyde-3-phosphate dehydrogenase, producing NADH in the process. ATP is generated when 1,3-bisphosphoglycerate is converted to 3-phosphoglycerate. Further steps involve the conversion of 3-phosphoglycerate to 2-phosphoglycerate by phosphoglycerate mutase, followed by conversion to phosphoenolpyruvate by enolase. Finally, pyruvate kinase converts phosphoenolpyruvate to pyruvate, producing ATP in the process. Pyruvate then participates in further metabolic pathways, including pyruvate metabolism, tyrosine metabolism, and the synthesis of pantothenate and CoA.

## Compounds and other labels in the diagram
1,3-bisphosphoglycerate; 2-Phosphoglyceric acid; 3-Phosphoglyceric acid; Acetyl-CoA; Adenosine diphosphate; Adenosine triphosphate; D-Glucose; D-Glyceraldehyde 3-phosphate; Dihydroxyacetone phosphate; Fructose 1,6-bisphosphate; Fructose 6-phosphate; Hydrogen Ion; NAD; NADH; Phosphate; Phosphoenol pyruvate; Pyruvate; Pyruvic acid; Water